Pathway: Glycosaminoglycan degradation - Sphaerodactylus townsendi (Townsend's least gecko)
KEGG pathway stow00531
Organism: Sphaerodactylus townsendi (Townsend's least gecko) (Eukaryotes > Animals > Reptiles > Squamata)
The steps and any description are KEGG's general ones. This genome's genes are matched to them by orthology.
Class: Metabolism > Glycan biosynthesis and metabolism

[Heparan sulfate degradation (module M00078, complete in this genome)]
(1) Heparan sulfate <=> (GlcA)2 (GlcN)1 (GlcNAc)1 (LIdoA)1 (S)4. Heparan sulfate + H2O <=> Heparan sulfate + G13034 (R07811, EC 3.2.1.166, 3.2.1.-). Catalysed by heparanase: HPSE (125440274); heparanase 2: HPSE2 (125438218).
(2) (GlcA)2 (GlcN)1 (GlcNAc)1 (LIdoA)1 (S)4 => (GlcA)2 (GlcN)1 (GlcNAc)1 (LIdoA)1 (S)3. G13034 + H2O <=> G13035 + Sulfate (R07812, EC 3.1.6.13). Catalysed by iduronate 2-sulfatase: IDS (125443029).
(3) (GlcA)2 (GlcN)1 (GlcNAc)1 (LIdoA)1 (S)3 => (GlcA)2 (GlcN)1 (GlcNAc)1 (S)3. G13035 + H2O <=> G13036 + L-Iduronic acid (R07813, EC 3.2.1.76). Catalysed by L-iduronidase: IDUA (125436655).
(4) (GlcA)2 (GlcN)1 (GlcNAc)1 (S)3 => (GlcA)2 (GlcN)1 (GlcNAc)1 (S)2. G13036 + H2O <=> G13037 + Sulfate (R07814, EC 3.10.1.1). Catalysed by N-sulfoglucosamine sulfohydrolase: SGSH (125429388).
(5) (GlcA)2 (GlcN)1 (GlcNAc)1 (S)2 => (GlcA)2 (GlcNAc)2 (S)2. Acetyl-CoA + G13037 <=> CoA + G13038 (R07815, EC 2.3.1.78). Catalysed by heparan-alpha-glucosaminide N-acetyltransferase: 125437821, HGSNAT (125440713).
(6) (GlcA)2 (GlcNAc)2 (S)2 => (GlcA)2 (GlcNAc)1 (S)2. G13038 + H2O <=> G13039 + N-Acetyl-D-glucosamine (R07816, EC 3.2.1.50). Catalysed by alpha-N-acetylglucosaminidase: NAGLU (125444996).
(7) (GlcA)2 (GlcNAc)1 (S)2 => (GlcA)2 (GlcNAc)1 (S)1. Reaction R07817. No gene is listed for this step.
(8) (GlcA)2 (GlcNAc)1 (S)1 => (GlcA)1 (GlcNAc)1 (S)1. G13040 + H2O <=> G09660 + D-Glucuronate (R07818, EC 3.2.1.31). Catalysed by beta-glucuronidase: GUSB (125446050).
(9) (GlcA)1 (GlcNAc)1 (S)1 => (GlcA)1 (GlcNAc)1. G09660 + H2O <=> G02632 + Sulfate (R07819, EC 3.1.6.14). Catalysed by N-acetylglucosamine-6-sulfatase: GNS (125434166), 125442150.

[Keratan sulfate degradation (module M00079, complete in this genome)]
(1) Keratan sulfate => (Gal)2 (GlcNAc)2 (S)3. Reaction R07805. No gene is listed for this step.
(2) (Gal)2 (GlcNAc)2 (S)3 => (Gal)2 (GlcNAc)2 (S)2. G01945 + H2O <=> G01977 + Sulfate (R07806, EC 3.1.6.4). Catalysed by N-acetylgalactosamine-6-sulfatase: GALNS (125443448).
(3) (Gal)2 (GlcNAc)2 (S)2 => (Gal)1 (GlcNAc)2 (S)2. G01977 + H2O <=> G13073 + D-Galactose (R07807, EC 3.2.1.23). Catalysed by beta-galactosidase: GLB1 (125440745).
(4) (Gal)1 (GlcNAc)2 (S)2 => (Gal)1 (GlcNAc)2 (S)1. G13073 + H2O <=> G13074 + Sulfate (R07808, EC 3.1.6.14). Catalysed by N-acetylglucosamine-6-sulfatase: GNS, 125442150.
(5) (Gal)1 (GlcNAc)2 (S)1 => (Gal)1 (GlcNAc)1 (S)1. G13074 + H2O <=> G01391 + N-Acetyl-D-glucosamine (R07809, EC 3.2.1.52). Catalysed by hexosaminidase: HEXA (125424755), HEXB (125436482).
* Alternative to steps 4-5: (Gal)1 (GlcNAc)2 (S)2 => (Gal)1 (GlcNAc)1 (S)1. G13073 + H2O <=> G01391 + N-Acetyl-D-glucosamine 6-sulfate (R07810, EC 3.2.1.52). Catalysed by hexosaminidase: HEXA, HEXB.

[Dermatan sulfate degradation (module M00076, complete in this genome)]
(1) Dermatan sulfate => (GalNAc)2 (GlcA)1 (LIdoA)1 (S)3. Reaction R07820. No gene is listed for this step.
(2) (GalNAc)2 (GlcA)1 (LIdoA)1 (S)3 => (GalNAc)2 (GlcA)1 (LIdoA)1 (S)2. G13041 + H2O <=> G13042 + Sulfate (R07821, EC 3.1.6.13). Catalysed by iduronate 2-sulfatase: IDS.
(3) (GalNAc)2 (GlcA)1 (LIdoA)1 (S)2 => (GalNAc)2 (GlcA)1 (S)2. G13042 + H2O <=> G12336 + L-Iduronic acid (R07822, EC 3.2.1.76). Catalysed by L-iduronidase: IDUA.
(4) (GalNAc)2 (GlcA)1 (S)2 => (GalNAc)2 (GlcA)1 (S)1. G12336 + H2O <=> G13043 + Sulfate (R07823, EC 3.1.6.12). Catalysed by arylsulfatase B: ARSB (125436279).
(5) (GalNAc)2 (GlcA)1 (S)1 => DWA-2. G13043 + H2O <=> DWA-2 + N-Acetylgalactosamine (R07824, EC 3.2.1.35). Catalysed by hyaluronoglucosaminidase: HYAL3 (125429103), HYAL2 (125429804), 125430046, HYAL1 (125430270), 125435178, 125435385, 125439609.

[Further reactions]
* (GalNAc)2 (GlcA)1 (S)2 => DWA-2. G12336 + H2O <=> DWA-2 + N-Acetylgalactosamine 4-sulfate (R07825, EC 3.2.1.35). Catalysed by hyaluronoglucosaminidase: HYAL3, HYAL2, 125430046, HYAL1, 125435178, 125435385, 125439609.
* Hyaluronic acid => (GlcA)2 (GlcNAc)2. Hyaluronic acid + H2O <=> Hyaluronic acid + G00526 (R10905, EC 3.2.1.35). Catalysed by hyaluronoglucosaminidase: HYAL3, HYAL2, 125430046, HYAL1, 125435178, 125435385, 125439609.
* (GlcA)2 (GlcNAc)2 => (GlcA)1 (GlcNAc)2. G00526 + H2O <=> G00711 + D-Glucuronate (R10830, EC 3.2.1.31). Catalysed by beta-glucuronidase: GUSB.

[Modules complete in this genome]
* Dermatan sulfate degradation (M00076)
* Chondroitin sulfate degradation (M00077)
* Heparan sulfate degradation (M00078)
* Keratan sulfate degradation (M00079)
